# Apoptosis - Xenopus laevis (African clawed frog)
KEGG pathway xla04210
Organism: Xenopus laevis (African clawed frog) (Eukaryotes > Animals > Amphibians > Anura)
Genes are placed on KEGG's reference pathway by orthology. The organism may not use every step.
Class: Cellular Processes > Cell growth and death

Apoptosis is a genetically programmed process for the elimination of damaged or redundant cells by activation of caspases (aspartate-specific cysteine proteases). The onset of apoptosis is controlled by numerous interrelating processes. The 'extrinsic' pathway involves stimulation of members of the tumor necrosis factor (TNF) receptor subfamily, such as TNFRI, CD95/Fas or TRAILR (death receptors), located at the cell surface, by their specific ligands, such as TNF-alpha, FasL or TRAIL, respectively. The 'intrinsic' pathway is activated mainly by non-receptor stimuli, such as DNA damage, ER stress, metabolic stress, UV radiation or growth-factor deprivation. The central event in the 'intrinsic' pathway is the mitochondrial outer membrane permeabilization (MOMP), which leads to the release of cytochrome c. These two pathways converge at the level of effector caspases, such as caspase-3 and caspase-7. The third major pathway is initiated by the constituents of cytotoxic granules (e.g. Perforin and Granzyme B) that are released by CTLs (cytotoxic T-cells) and NK (natural killer) cells. Granzyme B, similarly to the caspases, cleaves its substrates after aspartic acid residues, suggesting that this protease has the ability to activate members of the caspase family directly. It is the balance between the pro-apoptotic and anti-apoptotic signals that eventually determines whether cells will undergo apoptosis, survive or proliferate. TNF family of ligands activates anti-apoptotic or cell-survival signals as well as apoptotic signals. NGF and Interleukin-3 promotes the survival, proliferation and differentiation of neurons or hematopoietic cells, respectively. Withdrawal of these growth factors leads to cell death, as described above.

[Interactions and regulation (reference wiring, genes placed by orthology)]
- tnfsf10.S/tnfsf10.L activates tnfrsf10b.L.
- tnfrsf10b.L activates fadd.L/fadd.S.
- fadd.L/fadd.S activates casp8.L and casp10.S/casp10.L.
- casp10.S/casp10.L activates bid.L/bid.S.
- casp8.L activates casp6.L, casp3.2.L/casp3.2.S, casp7.S group (casp7.S, XB5812047.L, casp7.L, 108712725 [CASP7]) and bid.L/bid.S.
- casp6.L inhibits lmna.S group (lmna.S, lmna.L, lmnb1.L, lmnb2.S, lmnb3.L, lmnb1.S, lmnb2.L, lmnb3.S) and actg1.S group (actg1.S, actb.S, actb.L, actg1.L).
- casp7.S group inhibits parp1.L group (parp1.L, parp2.L, parp2.S, parp4.5.L, parp4.L, parp4.S, parp3.L, 108708726 [PARP3_4]) and actg1.S group.
- casp3.2.L/casp3.2.S inhibits sptan1.L/sptan1.S, parp1.L group, dffa.L and actg1.S group.
- faslg.L/faslg.S activates fas.L/fas.S.
- fas.L/fas.S activates fadd.L/fadd.S and daxx.L.
- daxx.L activates 108717885 [MAP3K5].
- 108717885 [MAP3K5] activates mapk10.S group (mapk10.S, mapk10.L, mapk8.L, mapk8.S) by phosphorylation.
- mapk10.S group inhibits bcl2l1.L/bcl2l1.S and bcl2.S/bcl2.L by phosphorylation.
- mapk10.S group activates bid.L/bid.S.
- mapk10.S group activates bad.L/bad.S, jun.S/jun.L/108700666 [JUN] and fos.L/fos.S by phosphorylation.
- bad.L/bad.S inhibits bcl2.S/bcl2.L.
- bcl2.S/bcl2.L inhibits bax.L/bax.S and bak1.S.
- bcl2l1.L/bcl2l1.S inhibits bax.L/bax.S and bak1.S.
- fos.L/fos.S induces expression of tp53.S/tp53.L, fas.L/fas.S, faslg.L/faslg.S and bcl2l11.S/bcl2l11.L.
- jun.S/jun.L/108700666 [JUN] induces expression of tp53.S/tp53.L, fas.L/fas.S, faslg.L/faslg.S and bcl2l11.S/bcl2l11.L.
- cflar.L/cflar.S inhibits casp8.L and casp10.S/casp10.L.
- The complex of traf2.L/traf2.S + ern1.L group (ern1.L, ern2.L, ern1.S, ern2.S) activates 108717885 [MAP3K5].
- eif2ak3.L/eif2ak3.S phosphorylates eif2s1.L/eif2s1.S/108699292 [EIF2S1].
- eif2s1.L/eif2s1.S/108699292 [EIF2S1] activates atf4.L/atf4.S.
- atf4.L/atf4.S induces expression of ddit3.S/ddit3.L.
- ddit3.S/ddit3.L indirectly inhibits bcl2l1.L/bcl2l1.S and bcl2.S/bcl2.L.
- Calcium cation activates capn1.L group (capn1.L, capn11.S, capn11.L, capn1.S, XB5844015.L, capn8.5.L, capn2.S, capn2.L).
- 108704981 [GZMB] inhibits tuba8.S group (tuba8.S, tuba1c.L, tuba1cl.2.L, tuba4a.S, tuba1cl.2.S, tuba1cl.3.S, tuba5.L, tuba1b.L, tuba1a.L, tuba1b.S, tuba1a.S, tubal3.2.L, tuba5.S, tuba1cl.3.L, tuba1c.S, tubal3.L, tubal3.S, tuba4a.L, tuba1l.S, tuba1al.L, tuba8.L, 108702929 [TUBA], 121397893 [TUBA]), mcl1.L/mcl1.S, lmna.S group, parp1.L group and dffa.L.
- 108704981 [GZMB] activates casp3.2.L/casp3.2.S, casp7.S group, casp8.L and bid.L/bid.S.
- tnf.L/tnf.S activates tnfrsf1a.S/tnfrsf1a.L.
- tnfrsf1a.S/tnfrsf1a.L activates the complex of fadd.L/fadd.S + tradd.L and the complex of traf2.L/traf2.S + ripk1.S/ripk1.L + tradd.L.
- The complex of fadd.L/fadd.S + tradd.L activates casp8.L and casp10.S/casp10.L.
- traf2.L/traf2.S activates dab2ip.S/108698203 [DAB2IP] and map3k14.L/map3k14.S.
- dab2ip.S/108698203 [DAB2IP] activates 108717885 [MAP3K5].
- map3k14.L/map3k14.S activates chuk.S/ikbkb.L/ikbkg.L by phosphorylation.
- chuk.S/ikbkb.L/ikbkg.L phosphorylates nfkbia.L/nfkbia.S.
- nfkbia.L/nfkbia.S dissociates from nfkb1.S group (nfkb1.S, nfkb1.L, rela.S, rela.L).
- nfkb1.S group induces expression of ptpn13.L, cflar.L/cflar.S, birc2.S group (birc2.S, birc2.L, xiap.L, birc5l.S, birc5l.L, birc5.L, birc5.S), gadd45b.S group (gadd45b.S, gadd45b.L, gadd45a.L, gadd45a.S, gadd45g.S, gadd45g.L), traf1.L group (traf1.L, traf1.S, traf2.L, traf2.S) and bcl2l1.L/bcl2l1.S.
- The complex of casp2.S/casp2.L + pidd1.L activates bid.L/bid.S.
- ctsb.S group (ctsb.S, ctsb.L, ctsc.S, ctsc.L, napsa.L, ctsd.S, MGC82347, ctsf.L, ctsk.L, ctsk.S, ctsv.S, ctsl.L, ctsv.L, ctso.L, ctsh.L, ctss.2l.L, ctss.L, ctsk.4.L, ctss.2l.S, ctss.S, ctsw.2.L, ctsw.L, ctsz.L, ctsz.S, 108699348 [CTSK], 108699349 [CTSK], 108711337 [CTSL], 108699062 [CTSS], 108699063 [CTSS], 108699333 [CTSS], 108699334 [CTSS], 108700331 [CTSS], 108700332 [CTSS], 108700335 [CTSS], 108700336 [CTSS], 443722 [CTSS]) inhibits bcl2l1.L/bcl2l1.S, bcl2.S/bcl2.L and birc2.S group.
- ctsb.S group activates bid.L/bid.S.
- birc2.S group inhibits casp9.S, casp3.2.L/casp3.2.S and casp7.S group.
- casp9.S inhibits parp1.L group.
- casp9.S activates casp6.L, casp3.2.L/casp3.2.S and casp7.S group.
- mcl1.L/mcl1.S inhibits bcl2l11.S/bcl2l11.L.
- bcl2l11.S/bcl2l11.L inhibits bcl2l1.L/bcl2l1.S and bcl2.S/bcl2.L.
- bcl2l11.S/bcl2l11.L activates bax.L/bax.S.
- diablo.L/diablo.S inhibits birc2.S group.
- septin4.L inhibits birc2.S group.
- htra2.S inhibits birc2.S group.
- atm.L activates tp53.S/tp53.L by phosphorylation.
- tp53.S/tp53.L induces expression of bak1.S, bax.L/bax.S, pidd1.L, bid.L/bid.S, apaf1.L, fas.L/fas.S and tnfrsf10b.L.
- cycs.L group (cycs.L, cyct.L, cyct.S, cycs.S) activates casp9.S.
- cycs.L group binds apaf1.L.
- apaf1.L activates casp9.S.
- ngf.L/ngf.S activates ntrk1.L/ntrk1.S.
- ntrk1.L/ntrk1.S indirectly activates pik3cb.L group (pik3cb.L, pik3ca.S, pik3cb.S, pik3ca.L, pik3r2.S, pik3r2.L, pik3r1.S, pik3r1.L, pik3r3.S, pik3r3.L) and hras.L group (hras.L, kras.L, krasl.S, kras.S, krasl.L, nras.L).
- hras.L group activates raf1.L/raf1.S.
- raf1.L/raf1.S activates map2k1.S/map2k1.L by phosphorylation.
- map2k1.S/map2k1.L activates mapk1.L/mapk1.S by phosphorylation.
- mapk1.L/mapk1.S indirectly induces expression of bcl2.S/bcl2.L.
- pik3cb.L group activates Phosphatidylinositol-3,4,5-trisphosphate.
- Phosphatidylinositol-3,4,5-trisphosphate activates pdpk1.S/pdpk1.L.
- pdpk1.S/pdpk1.L activates akt1.L group (akt1.L, akt2.L, akt1.S, akt2.S) by phosphorylation.
- akt1.L group inhibits bad.L/bad.S by phosphorylation.
- akt1.L group activates chuk.S/ikbkb.L/ikbkg.L by phosphorylation.
- csf2rb.L/csf2rb.S/108711691 [CSF2RB] activates hras.L group.
- csf2rb.L/csf2rb.S/108711691 [CSF2RB] indirectly activates pik3cb.L group.

[Genes]
- birc2.S (100036859): uncharacterized protein LOC100036859 [K16060]
- casp3.2.L (100036910): uncharacterized protein LOC100036910 [K02187; EC 3.4.22.56]
- tuba8.S (100036943): tubulin alpha 8 S homeolog [K07374]
- ctsh.L (100036949): cathepsin H [K01368; EC 3.4.22.27]
- casp7.S (100037079): caspase 7 S homeolog [K04397; EC 3.4.22.60]
- diablo.L (100049147): diablo homolog, mitochondrial precursor [K10522]
- ctsk.L (100127265): cathepsin K L homeolog precursor [K01371; EC 3.4.22.38]
- XB5844015.L (100127267): calpain-2 catalytic subunit [K03853; EC 3.4.22.53]
- tnf.L (100137625): tumor necrosis factor L homeolog [K03156]
- tnfrsf1a.S (100137626): TNF receptor superfamily member 1A S homeolog precursor [K03158]
- faslg.L (100192357): Fas ligand L homeolog [K04389]
- mcl1.L (100192362): MCL1, BCL2 family apoptosis regulator L homeolog [K02539]
- bcl2.S (100271914): B-cell CLL/lymphoma 2 S homeolog [K02161]
- tnfsf10.S (100316914): TNF superfamily member 10 S homeolog [K04721]
- tuba1c.L (100337592): tubulin alpha 1c L homeolog [K07374]
- actg1.S (100337595): actin, cytoplasmic type 5 [K05692]
- kras.L (100505423): uncharacterized protein LOC100505423 [K07827]
- gadd45b.S (101027271): growth arrest and DNA damage inducible beta S homeolog [K04402]
- fas.L (108696050): tumor necrosis factor receptor superfamily member 6 [K04390]
- tnfrsf1a.L (108696066): tumor necrosis factor receptor superfamily member 1A [K03158]
- dffa.L (108696357): DNA fragmentation factor subunit alpha isoform X2 [K02310]
- bax.L (108696744): apoptosis regulator BAX-like [K02159]
- fas.S (108697171): tumor necrosis factor receptor superfamily member 6 isoform X1 [K04390]
- casp2.S (108697326): caspase-2 [K02186; EC 3.4.22.55]
- eif2ak3.L (108697591): eukaryotic translation initiation factor 2-alpha kinase 3 isoform X1 [K08860; EC 2.7.11.1]
- dffb.S (108697677): DNA fragmentation factor subunit beta [K02311; EC 3.-.-.-]
- krasl.S (108697792): GTPase HRas [K07827]
- traf2.L (108698135): TNF receptor-associated factor 2 [K03173; EC 2.3.2.27]
- traf1.L (108698201): TNF receptor-associated factor 1 [K03172]
- 108698203: disabled homolog 2-interacting protein [K19901]
- aifm1.L (108698277): apoptosis-inducing factor 1, mitochondrial isoform X1 [K04727; EC 1.-.-.-]
- fos.L (108698676): proto-oncogene c-Fos [K04379]
- akt1.L (108698803): RAC-alpha serine/threonine-protein kinase-like [K04456; EC 2.7.11.1]
- 108699062: cathepsin S [K01368; EC 3.4.22.27]
- 108699063: procathepsin L [K01368; EC 3.4.22.27]
- ctso.L (108699249): cathepsin O isoform X1 [K01374; EC 3.4.22.42]
- 108699292: eukaryotic translation initiation factor 2 subunit 1 isoform X3 [K03237]
- eif2s1.L (108699293): eukaryotic translation initiation factor 2 subunit 1 isoform X2 [K03237]
- 108699333: procathepsin L [K01368; EC 3.4.22.27]
- 108699334: cathepsin S [K01368; EC 3.4.22.27]
- 108699348: cathepsin K [K01371; EC 3.4.22.38]
- 108699349: cathepsin K [K01371; EC 3.4.22.38]
- ntrk1.L (108699388): high affinity nerve growth factor receptor [K03176; EC 2.7.10.1]
- ctss.2l.L (108699410): cathepsin S [K01368; EC 3.4.22.27]
- traf1.S (108699917): TNF receptor-associated factor 1 [K03172]
- dab2ip.S (108699920): disabled homolog 2-interacting protein [K19901]
- tnf.S (108700235): tumor necrosis factor [K03156]
- 108700331: cathepsin S [K01368; EC 3.4.22.27]
- 108700332: cathepsin S [K01368; EC 3.4.22.27]
- 108700335: cathepsin S [K01368; EC 3.4.22.27]
- 108700336: cathepsin S [K01368; EC 3.4.22.27]
- ctsk.S (108700337): cathepsin K [K01371; EC 3.4.22.38]
- mcl1.S (108700339): induced myeloid leukemia cell differentiation protein Mcl-1 homolog [K02539]
- ntrk1.S (108700358): high affinity nerve growth factor receptor [K03176; EC 2.7.10.1]
- lmna.S (108700617): LOW QUALITY PROTEIN: lamin-A-like [K12641]
- 108700666: transcription factor AP-1-like [K04448]
- map3k14.L (108700848): mitogen-activated protein kinase kinase kinase 14 [K04466; EC 2.7.11.25]
- bcl2l1.L (108700971): apoptosis regulator R11-like [K04570]
- ern1.L (108701211): serine/threonine-protein kinase/endoribonuclease IRE1 isoform X1 [K08852; EC 2.7.11.1, 3.1.26.-]
- cflar.L (108701437): CASP8 and FADD-like apoptosis regulator isoform X2 [K04724]
- ern2.L (108701627): serine/threonine-protein kinase/endoribonuclease IRE1 [K08852; EC 2.7.11.1, 3.1.26.-]
- tuba1cl.2.L (108701830): tubulin alpha-1A chain isoform X2 [K07374]
- map3k14.S (108702551): mitogen-activated protein kinase kinase kinase 14 [K04466; EC 2.7.11.25]
- ern1.S (108702862): serine/threonine-protein kinase/endoribonuclease IRE1 isoform X1 [K08852; EC 2.7.11.1, 3.1.26.-]
- tuba4a.S (108702924): tubulin alpha chain isoform X1 [K07374]
- tuba1cl.2.S (108702925): tubulin alpha-1A chain [K07374]
- 108702929: tubulin alpha-1A chain [K07374]
- tuba1cl.3.S (108702930): tubulin alpha-1A chain isoform X2 [K07374]
- actb.S (108703086): actin, cytoplasmic 1 [K05692]
- pdpk1.S (108703133): 3-phosphoinositide-dependent protein kinase 1 [K06276; EC 2.7.11.1]
- tp53.S (108703451): cellular tumor antigen p53-like [K04451]
- prf1.2.L (108703862): perforin 1 [K07818]
- prf1.3.L (108703863): perforin 1 [K07818]
- prf1.4.L (108703864): perforin 1 [K07818]
- prf1.6.L (108703865): perforin 1 [K07818]
- 108703866: perforin 1 [K07818]
- prf1.5.L (108703893): perforin 1 [K07818]
- raf1.L (108704012): RAF proto-oncogene serine/threonine-protein kinase-like [K04366; EC 2.7.11.1]
- mapk10.S (108704101): mitogen-activated protein kinase 10 isoform X1 [K04440; EC 2.7.11.24]
- bid.L (108704383): BH3-interacting domain death agonist isoform X1 [K04726]
- 108704981: mast cell protease 1A [K01353; EC 3.4.21.79]
- ctsw.2.L (108705472): cathepsin W [K08569; EC 3.4.22.-]
- ctsw.L (108705476): cathepsin W [K08569; EC 3.4.22.-]
- diablo.S (108705716): diablo homolog, mitochondrial [K10522]
- htra2.S (108706463): serine protease HTRA2, mitochondrial [K08669; EC 3.4.21.108]
- nfkb1.S (108706736): nuclear factor NF-kappa-B p105 subunit [K02580]
- pik3r2.S (108706884): phosphatidylinositol 3-kinase regulatory subunit beta isoform X1 [K02649]
- septin4.L (108707995): septin-5 isoform X1 [K16943]
- ngf.L (108708058): nerve growth factor-like [K02582]
- tuba5.L (108708119): tubulin alpha-1 chain [K07374]
- tuba1b.L (108708550): tubulin alpha chain [K07374]
- tuba1a.L (108708551): tubulin alpha-1A chain [K07374]
- 108708726: protein mono-ADP-ribosyltransferase PARP4 isoform X1 [K10798; EC 2.4.2.-]
- parp4.5.L (108708727): protein mono-ADP-ribosyltransferase PARP4 [K10798; EC 2.4.2.-]
- parp4.L (108708728): protein mono-ADP-ribosyltransferase PARP4 isoform X1 [K10798; EC 2.4.2.-]
- parp4.S (108709018): protein mono-ADP-ribosyltransferase PARP4 isoform X1 [K10798; EC 2.4.2.-]
- ngf.S (108709389): nerve growth factor isoform X2 [K02582]
- 108709441: inositol 1,4,5-trisphosphate receptor type 3 isoform X1 [K04960]
- tuba1b.S (108709821): tubulin alpha chain [K07374]
- tuba1a.S (108709822): tubulin alpha-1A chain [K07374]
- ddit3.S (108709861): DNA damage-inducible transcript 3 protein [K04452]
- ctsc.S (108710023): dipeptidyl peptidase 1 [K01275; EC 3.4.14.1]
- itpr2.L (108710178): inositol 1,4,5-trisphosphate receptor type 2 [K04959]
- tubal3.2.L (108711234): tubulin alpha-3 chain [K07374]
- 108711337: LOW QUALITY PROTEIN: ervatamin-C-like [K01365; EC 3.4.22.15]
- mapk10.L (108711504): mitogen-activated protein kinase 10 L homeolog isoform 1 [K04440; EC 2.7.11.24]
- XB5812047.L (108711587): caspase-7 [K04397; EC 3.4.22.60]
- 108711691: cytokine receptor common subunit beta [K04738]
- gadd45b.L (108712402): growth arrest and DNA damage-inducible protein GADD45 beta [K04402]
- kras.S (108712520): GTPase KRas isoform X1 [K07827]
- 108712725: caspase-7-like [K04397; EC 3.4.22.60]
- map2k1.S (108712802): dual specificity mitogen-activated protein kinase kinase 1-like [K04368; EC 2.7.12.2]
- pik3r2.L (108713027): phosphatidylinositol 3-kinase regulatory subunit beta isoform X1 [K02649]
- fadd.L (108713779): FAS-associated death domain protein [K02373]
- pidd1.L (108713866): p53-induced death domain-containing protein 1 isoform X1 [K10130]
- bad.L (108713905): Bcl-2-antagonist of cell death [K02158]
- ctsf.L (108713957): cathepsin F [K01373; EC 3.4.22.41]
- gadd45a.L (108714209): growth arrest and DNA damage-inducible protein GADD45 alpha isoform X1 [K04402]
- csf2rb.L (108714562): cytokine receptor common subunit beta isoform X1 [K04738]
- itpr1.L (108714625): inositol 1,4,5-trisphosphate receptor type 1 isoform X6 [K04958]
- faslg.S (108715004): tumor necrosis factor ligand superfamily member 6 [K04389]
- rela.S (108715128): putative transcription factor p65 homolog [K04735]
- bad.S (108715151): Bcl-2-antagonist of cell death [K02158]
- parp2.L (108715186): poly [ADP-ribose] polymerase 2 isoform X1 [K10798, K28005; EC 2.4.2.-, 2.4.2.30]
- capn8.5.L (108716477): calpain-2 catalytic subunit [K03853; EC 3.4.22.53]
- tnfsf10.L (108717006): tumor necrosis factor ligand superfamily member 10 [K04721]
- pik3cb.L (108717120): phosphatidylinositol 4,5-bisphosphate 3-kinase catalytic subunit beta isoform [K00922; EC 2.7.1.153]
- capn2.S (108717697): calpain-2 catalytic subunit isoform X1 [K03853; EC 3.4.22.53]
- bcl2l11.S (108717788): bcl-2-like protein 11 [K16341]
- 108717885: mitogen-activated protein kinase kinase kinase 5 isoform X1 [K04426; EC 2.7.11.25]
- pik3ca.S (108718090): phosphatidylinositol 4,5-bisphosphate 3-kinase catalytic subunit alpha isoform [K00922; EC 2.7.1.153]
- pik3cb.S (108718190): phosphatidylinositol 4,5-bisphosphate 3-kinase catalytic subunit beta isoform isoform X1 [K00922; EC 2.7.1.153]
- cycs.L (108718882): cytochrome c, testis-specific [K08738]
- bcl2.L (108719105): apoptosis regulator Bcl-2 [K02161]
- ripk1.S (108720077): receptor-interacting serine/threonine-protein kinase 1 [K02861; EC 2.7.11.1]
- ctsv.S (113939961): cathepsin L-like precursor [K01365; EC 3.4.22.15]
- 121397893: tubulin alpha-1D chain-like [K07374]
- casp8.L (373559): caspase 8 L homeolog [K04398; EC 3.4.22.61]
- casp9.S (373560): caspase 9 S homeolog [K04399; EC 3.4.22.62]
- bax.S (373637): BCL2-associated X protein L homeolog [K02159]
- lmna.L (373673): lamin-A [K12641]
- sptan1.L (373718): spectrin alpha chain, non-erythrocytic 1 isoform X1 [K06114]
- sptan1.S (373724): spectrin alpha chain, non-erythrocytic 1 isoform X1 [K06114]
- pik3ca.L (373752): phosphatidylinositol 4,5-bisphosphate 3-kinase catalytic subunit alpha isoform [K00922; EC 2.7.1.153]
- jun.S (379050): jun proto-oncogene S homeolog [K04448]
- tuba5.S (379210): tubulin alpha 5 S homeolog [K07374]
- gadd45a.S (379224): growth arrest and DNA damage inducible alpha S homeolog [K04402]
- ctsb.S (379257): cathepsin B precursor [K01363; EC 3.4.22.1]
- gadd45g.S (379285): uncharacterized protein LOC379285 [K04402]
- lmnb1.L (379745): lamin B1 L homeolog [K07611]
- tuba1cl.3.L (379748): tubulin alpha chain 1c like, L homeolog [K07374]
- akt2.L (379783): RAC-beta serine/threonine-protein kinase A [K04456; EC 2.7.11.1]
- mapk8.L (379876): mitogen-activated protein kinase 8 [K04440; EC 2.7.11.24]
- map2k1.L (379991): dual specificity mitogen-activated protein kinase kinase 1 [K04368; EC 2.7.12.2]
- ctsb.L (380102): uncharacterized protein LOC380102 precursor [K01363; EC 3.4.22.1]
- capn1.L (380177): calpain 1, (mu/I) large subunit L homeolog [K01367; EC 3.4.22.52]
- ctsc.L (380203): cathepsin C L homeolog precursor [K01275; EC 3.4.14.1]
- eif2s1.S (380444): eukaryotic translation initiation factor 2 subunit 1 [K03237]
- tuba1c.S (380482): tubulin alpha 1c S homeolog [K07374]
- ctss.L (380516): cathepsin S precursor [K01368; EC 3.4.22.27]
- lmnb2.S (394291): lamin B2 S homeolog [K07611]
- rela.L (394353): putative transcription factor p65 homolog [K04735]
- birc5l.S (394382): baculoviral IAP repeat-containing protein 5.1-A [K08731]
- casp3.2.S (397720): caspase-3 [K02187; EC 3.4.22.56]
- krasl.L (397771): kirsten rat sarcoma viral oncogene homolog L homeolog [K07827]
- mapk1.L (397785): mitogen-activated protein kinase 1 [K04371; EC 2.7.11.24]
- casp2.L (397817): caspase 2 L homeolog [K02186; EC 3.4.22.55]
- casp6.L (397818): caspase-6 isoform X1 [K04396; EC 3.4.22.59]
- casp7.L (397819): caspase 7 L homeolog [K04397; EC 3.4.22.60]
- casp10.S (397820): caspase 10 S homeolog [K04400; EC 3.4.22.63]
- raf1.S (397857): RAF proto-oncogene serine/threonine-protein kinase [K04366; EC 2.7.11.1]
- lmnb3.L (397910): lamin-L(III) [K07611]
- lmnb1.S (397911): lamin-L(I) [K07611]
- lmnb2.L (397912): lamin-L(II) [K07611]
- tp53.L (397926): cellular tumor antigen p53 [K04451]
- parp1.L (397928): poly [ADP-ribose] polymerase 1 [K24070; EC 2.4.2.30]
- tubal3.L (397931): tubulin alpha like 3, gene 1 L homeolog [K07374]
- atm.L (398148): ATM serine/threonine kinase L homeolog [K04728; EC 2.7.11.1]
- bcl2l1.S (398251): apoptosis regulator R11 [K04570]
- capn11.S (398288): calpain 11, (mu/I) large subunit a S homeolog [K01367; EC 3.4.22.52]
- birc5l.L (398418): baculoviral IAP repeat-containing protein 5.1-B [K08731]
- birc5.L (398454): baculoviral IAP repeat-containing protein 5.2-B [K08731]
- actb.L (398459): actin, cytoplasmic 1 [K05692]
- mapk8.S (398499): mitogen-activated protein kinase 8-like isoform X1 [K04440; EC 2.7.11.24]
- ddit3.L (398615): DNA damage inducible transcript 3 L homeolog [K04452]
- casp10.L (398762): caspase 10 L homeolog [K04400; EC 3.4.22.63]
- capn11.L (398772): calpain 11, (mu/I) large subunit a L homeolog [K01367; EC 3.4.22.52]
- atf4.L (398804): activating transcription factor 4 L homeolog [K04374]
- ctsk.4.L (398927): cathepsin S [K01368; EC 3.4.22.27]
- mapk1.S (398985): mitogen-activated protein kinase 1 [K04371; EC 2.7.11.24]
- napsa.L (398994): napsin A aspartic peptidase L homeolog precursor [K01379; EC 3.4.23.5]
- capn2.L (399075): calpain 2 L homeolog [K03853; EC 3.4.22.53]
- akt1.S (399170): RAC-alpha serine/threonine-protein kinase [K04456; EC 2.7.11.1]
- gadd45g.L (399196): growth arrest and DNA damage inducible gamma L homeolog [K04402]
- pik3r1.S (399202): phosphatidylinositol 3-kinase regulatory subunit alpha [K02649]
- itpr1.S (399254): inositol 1,4,5-trisphosphate receptor type 1 S homeolog [K04958]
- jun.L (399400): jun proto-oncogene L homeolog [K04448]
- hras.L (399406): Harvey rat sarcoma viral oncogene homolog L homeolog [K02833]
- nras.L (399446): GTPase NRas [K07828]
- eif2ak3.S (403386): eukaryotic translation initiation factor 2-alpha kinase 3 isoform X1 [K08860; EC 2.7.11.1]
- tnfrsf10b.L (404688): tumor necrosis factor receptor superfamily member 10b L homeolog precursor [K04722]
- cyct.L (414705): cytochrome c, somatic B [K08738]
- traf2.S (431974): TNF receptor associated factor 2 S homeolog [K03173; EC 2.3.2.27]
- tubal3.S (431994): tubulin alpha like 3, gene 1 S homeolog [K07374]
- akt2.S (432172): RAC-beta serine/threonine-protein kinase B [K04456; EC 2.7.11.1]
- ctsz.L (432187): uncharacterized protein LOC432187 precursor [K08568; EC 3.4.18.1]
- ikbkb.L (432200): inhibitor of kappa light polypeptide gene enhancer in B-cells, kinase beta L homeolog [K07209; EC 2.7.11.10]
- ptpn13.L (443565): tyrosine-protein phosphatase non-receptor type 13 isoform X1 [K02374]
- ctss.2l.S (443661): cathepsin S isoform X1 [K01368; EC 3.4.22.27]
- ctsd.S (443721): cathepsin D precursor [K01379; EC 3.4.23.5]
- 443722: cathepsin S [K01368; EC 3.4.22.27]
- MGC82347 (443829): MGC82347 protein precursor [K01379; EC 3.4.23.5]
- cyct.S (443888): cytochrome c, somatic A [K08738]
- pik3r1.L (443964): phosphoinositide-3-kinase regulatory subunit 1 L homeolog [K02649]
- ern2.S (444075): endoplasmic reticulum to nucleus signaling 2 S homeolog precursor [K08852; EC 2.7.11.1, 3.1.26.-]
- ctsl.L (444163): cathepsin L L homeolog [K01365; EC 3.4.22.15]
- apaf1.L (444261): apoptotic peptidase activating factor 1 L homeolog [K02084]
- pdpk1.L (444529): 3-phosphoinositide dependent protein kinase 1 L homeolog [K06276; EC 2.7.11.1]
- cycs.S (444530): cytochrome c, testis-specific [K08738]
- chuk.S (444556): inhibitor of nuclear factor kappa-B kinase subunit alpha [K04467; EC 2.7.11.10]
- daxx.L (446279): death-associated protein 6 L homeolog [K02308]
- parp2.S (446370): poly(ADP-ribose) polymerase 2 S homeolog [K10798, K28005; EC 2.4.2.-, 2.4.2.30]
- ctss.S (446505): cathepsin S [K01368; EC 3.4.22.27]
- birc2.L (446568): baculoviral IAP repeat containing 2 L homeolog [K16060]
- pik3r3.S (446786): phosphoinositide-3-kinase regulatory subunit 3 S homeolog [K02649]
- nfkbia.L (446833): NFKB inhibitor alpha L homeolog [K04734]
- fos.S (447201): FBJ murine osteosarcoma viral oncogene homolog S homeolog [K04379]
- capn1.S (447208): calpain-1 catalytic subunit [K01367; EC 3.4.22.52]
- ctsv.L (447313): cathepsin L2 precursor [K01365; EC 3.4.22.15]
- pik3r3.L (447594): phosphoinositide-3-kinase regulatory subunit 3 L homeolog [K02649]
- nfkb1.L (447632): nuclear factor of kappa light polypeptide gene enhancer in B-cells 1 L homeolog [K02580]
- tuba4a.L (493577): tubulin alpha 4b L homeolog [K07374]
- ctsz.S (494800): cathepsin Z precursor [K08568; EC 3.4.18.1]
- prf1.L (495232): perforin 1 L homeolog precursor [K07818]
- csf2rb.S (495479): colony stimulating factor 2 receptor beta common subunit S homeolog precursor [K04738]
- endog.L (495982): endonuclease G, mitochondrial [K01173]
- tuba1l.S (496021): tubulin alpha 1 like S homeolog [K07374]
- parp3.L (496154): poly(ADP-ribose) polymerase family member 3 L homeolog [K10798; EC 2.4.2.-]
- fadd.S (496403): Fas associated via death domain S homeolog [K02373]
- bid.S (724076): BH3 interacting domain death agonist S homeolog [K04726]
- xiap.L (733235): E3 ubiquitin-protein ligase XIAP [K04725; EC 2.3.2.27]
- tuba1al.L (733413): tubulin alpha-1A chain [K07374]
- tradd.L (733418): tumor necrosis factor receptor type 1-associated DEATH domain protein [K03171]
- atf4.S (734165): activating transcription factor 4 S homeolog [K04374]
- ripk1.L (734234): receptor interacting serine/threonine kinase 1 L homeolog [K02861; EC 2.7.11.1]
- nfkbia.S (734297): uncharacterized protein LOC734297 [K04734]
- bak1.S (734644): BCL2 antagonist/killer 1 S homeolog [K14021]
- bcl2l11.L (734810): BCL2 like 11 L homeolog [K16341]
- actg1.L (734918): actin, cytoplasmic type 8 [K05692]
- lmnb3.S (734958): lamin-L(III) [K07611]
- birc5.S (735055): baculoviral IAP repeat containing 5 like S homeolog [K08731]
- ikbkg.L (735069): inhibitor of nuclear factor kappa B kinase subunit gamma L homeolog [K07210]
- tuba8.L (779368): tubulin alpha 8 L homeolog [K07374]
- cflar.S (780745): CASP8 and FADD-like apoptosis regulator isoform X1 [K04724]

[Compounds on the reference map, across all species]
Hydrogen peroxide; Calcium cation; Sphingosine; Phosphatidylinositol-3,4,5-trisphosphate

[Related pathways]
- MAPK signaling pathway; Calcium signaling pathway; p53 signaling pathway; Protein processing in endoplasmic reticulum

[References]
- Savitskaya MA and Onishchenko GE. Mechanisms of Apoptosis. Biochemistry (Mosc) 80:1393-417 (2015) doi:10.1134/S0006297915110012
- Schleich K and Lavrik IN. Mathematical modeling of apoptosis. Cell Commun Signal 11:44 (2013) doi:10.1186/1478-811X-11-44
- Lavrik I et al. Death receptor signaling. J Cell Sci 118:265-7 (2005) doi:10.1242/jcs.01610
- Jin Z and El-Deiry WS. Overview of cell death signaling pathways. Cancer Biol Ther 4:139-63 (2005) doi:10.4161/cbt.4.2.1508
- Benn SC and Woolf CJ. Adult neuron survival strategies--slamming on the brakes. Nat Rev Neurosci 5:686-700 (2004) doi:10.1038/nrn1477
- Orrenius S et al. Regulation of cell death: the calcium-apoptosis link. Nat Rev Mol Cell Biol 4:552-65 (2003) doi:10.1038/nrm1150
- Clarke P and Tyler KL. Apoptosis in animal models of virus-induced disease. Nat Rev Microbiol 7:144-55 (2009) doi:10.1038/nrmicro2071
- Wen X et al. Caspase-mediated programmed cell death pathways as potential therapeutic targets in cancer. Cell Prolif 45:217-24 (2012) doi:10.1111/j.1365-2184.2012.00814.x
- Shalini S et al. Old, new and emerging functions of caspases. Cell Death Differ 22:526-39 (2015) doi:10.1038/cdd.2014.216
- Philchenkov A. Caspases: potential targets for regulating cell death. J Cell Mol Med 8:432-44 (2004) doi:10.1111/j.1582-4934.2004.tb00468.x
- Stroh C and Schulze-Osthoff K. Death by a thousand cuts: an ever increasing list of caspase substrates. Cell Death Differ 5:997-1000 (1998) PMID:9894605
- Safa AR. c-FLIP, a master anti-apoptotic regulator. Exp Oncol 34:176-84 (2012)
- Jeong SY and Seol DW. The role of mitochondria in apoptosis. BMB Rep 41:11-22 (2008) doi:10.5483/bmbrep.2008.41.1.011
- Parsons MJ and Green DR. Mitochondria in cell death. Essays Biochem 47:99-114 (2010) doi:10.1042/bse0470099
- Strasser A. The role of BH3-only proteins in the immune system. Nat Rev Immunol 5:189-200 (2005) doi:10.1038/nri1568
- Schonthal AH. Endoplasmic reticulum stress: its role in disease and novel prospects for therapy. Scientifica (Cairo) 2012:857516 (2012) doi:10.6064/2012/857516
- Malhi H and Kaufman RJ. Endoplasmic reticulum stress in liver disease. J Hepatol 54:795-809 (2011) doi:10.1016/j.jhep.2010.11.005
- Malhotra JD and Kaufman RJ. The endoplasmic reticulum and the unfolded protein response. Semin Cell Dev Biol 18:716-31 (2007) doi:10.1016/j.semcdb.2007.09.003
- Wu J and Kaufman RJ. From acute ER stress to physiological roles of the Unfolded Protein Response. Cell Death Differ 13:374-84 (2006) doi:10.1038/sj.cdd.4401840
- Repnik U et al. Lysosomes and lysosomal cathepsins in cell death. Biochim Biophys Acta 1824:22-33 (2012) doi:10.1016/j.bbapap.2011.08.016
- Cesen MH et al. Lysosomal pathways to cell death and their therapeutic applications. Exp Cell Res 318:1245-51 (2012) doi:10.1016/j.yexcr.2012.03.005
- Dashzeveg N and Yoshida K. Cell death decision by p53 via control of the mitochondrial membrane. Cancer Lett 367:108-12 (2015) doi:10.1016/j.canlet.2015.07.019
- Bouchier-Hayes L and Green DR. Caspase-2: the orphan caspase. Cell Death Differ 19:51-7 (2012) doi:10.1038/cdd.2011.157
- Baptiste-Okoh N et al. A role for caspase 2 and PIDD in the process of p53-mediated apoptosis. Proc Natl Acad Sci U S A 105:1937-42 (2008) doi:10.1073/pnas.0711800105
- Aggarwal BB. Signalling pathways of the TNF superfamily: a double-edged sword. Nat Rev Immunol 3:745-56 (2003) doi:10.1038/nri1184
- Steelman LS et al. JAK/STAT, Raf/MEK/ERK, PI3K/Akt and BCR-ABL in cell cycle progression and leukemogenesis. Leukemia 18:189-218 (2004) doi:10.1038/sj.leu.2403241
- Dragovich T et al. Signal transduction pathways that regulate cell survival and cell death. Oncogene 17:3207-13 (1998) PMID:9916983
- Sofroniew MV et al. Nerve growth factor signaling, neuroprotection, and neural repair. Annu Rev Neurosci 24:1217-81 (2001) doi:10.1146/annurev.neuro.24.1.1217
- Kristiansen M and Ham J. Programmed cell death during neuronal development: the sympathetic neuron model. Cell Death Differ 21:1025-35 (2014) doi:10.1038/cdd.2014.47
- Logue SE and Martin SJ. Caspase activation cascades in apoptosis. Biochem Soc Trans 36:1-9 (2008) doi:10.1042/BST0360001
- Boivin WA et al. Intracellular versus extracellular granzyme B in immunity and disease: challenging the dogma. Lab Invest 89:1195-220 (2009) doi:10.1038/labinvest.2009.91
- Cullen SP et al. Granzymes in cancer and immunity. Cell Death Differ 17:616-23 (2010) doi:10.1038/cdd.2009.206
- Liu K et al. A double-edged sword: role of apoptosis repressor with caspase recruitment domain (ARC) in tumorigenesis and ischaemia/reperfusion (I/R) injury. Apoptosis 28:313-325 (2023) doi:10.1007/s10495-022-01802-4
